Organism: Callithrix jacchus

Receptors in cell-cell communication lists:
- IL1R1: listed by ConnectomeDB2025; inferred from the human pair; PMID 11278614, 26892022
- IL1RAPL1: listed by ConnectomeDB2025; inferred from the human pair; PMID 26892022
- IL1RL2: listed by ConnectomeDB2025; inferred from the human pair; PMID 22315422, 26892022

Ligand: IL1F10